Clusters of the STRING functional association network
Organism: Bradyrhizobium yuanmingense
Each line gives the genes, then the name.

SCB13066.1, flbT, SCB13121.1, SCB13128.1, SCB13134.1, SCB13156.1, SCB13170.1, SCB13189.1, SCB13209.1, SCB13223.1, SCB13237.1, SCB13300.1 -> Bacterial-type flagellum organization, and Flagellin
SCB13066.1, SCB13156.1, SCB13209.1, SCB13223.1, SCB13237.1 -> Mixed, incl. Rod binding protein, and Flagellar protein FlgA
SCB25811.1, flaF, SCB49984.1, SCB50077.1, SCB50082.1 -> Mixed, incl. Flagellar FlaF, and mRNA 5-UTR binding
SCB51437.1, SCB51456.1, SCB51459.1, SCB51461.1, SCB51464.1, fliI-3, SCB51470.1, SCB51471.1, ssaR, SCB51476.1, SCB51479.1, SCB51481.1, SCB52888.1, SCB52879.1, SCB52881.1, SCB52882.1, SCB52884.1, SCB53285.1, SCB53273.1, SCB53274.1, SCB53275.1, SCB53276.1, SCB53550.1, SCB53594.1 -> Bacterial secretion system
SCB51437.1, SCB51456.1, SCB52888.1, SCB52882.1, SCB52884.1, SCB53273.1, SCB53274.1, SCB53275.1, SCB53276.1, SCB53550.1 -> Mixed, incl. Protein secretion by the type III secretion system, and Bacterial export proteins, family 3
SCB51456.1, SCB52888.1, SCB53273.1, SCB53274.1, SCB53275.1 -> Mixed, incl. Bacterial export proteins, family 3, and FliP family
SCB51459.1, SCB51461.1, SCB51464.1, fliI-3, SCB51470.1, SCB51471.1, ssaR, SCB51476.1, SCB51479.1, SCB51481.1 -> Bacterial secretion system
SCB51459.1, ssaR, SCB51476.1, SCB51479.1, SCB51481.1 -> Mixed, incl. Bacterial export proteins, family 3, and Type III secretion system inner membrane P protein
SCB16291.1, SCB16431.1, SCB35946.1, SCB35987.1, SCB35992.1, SCB36074.1, SCB37572.1, SCB39931.1, SCB40954.1, SCB41410.1, SCB41909.1 -> Mixed, incl. Horizontal gene transfer, and Maf-like protein
SCB16717.1, rlmN, priA, SCB15025.1, rlmE, SCB29723.1, SCB35016.1, SCB39666.1, fmt, def-2, prmA, trmJ -> Mixed, incl. FtsJ-like methyltransferase, and methionyl-tRNA formyltransferase activity
SCB16291.1, SCB35946.1, SCB36074.1, SCB37572.1, SCB41410.1 -> Competence protein, and DNA recombination-mediator protein A
SCB16717.1, rlmN, priA, SCB35016.1, fmt, def-2 -> Mixed, incl. methionyl-tRNA formyltransferase activity, and Primosome
SCB14476.1, SCB14483.1, SCB14490.1, SCB14496.1, SCB38065.1, SCB40616.1 -> Crp-like helix-turn-helix domain, and Retropepsin-like domain, bacterial
SCB44282.1, SCB44287.1, SCB44295.1, SCB44300.1, SCB44305.1, SCB44309.1, SCB44314.1 -> Mixed, incl. Transcriptional repressor, C-terminal, and GTP binding domain
SCB51301.1, SCB51435.1, SCB51439.1, SCB51441.1, SCB51442.1, SCB51444.1, SCB51446.1, SCB53006.1, SCB53560.1, SCB53562.1 -> Mixed, incl. Repeat of unknown function (DUF346)  , and Peptidoglycan binding
SCB51435.1, SCB51439.1, SCB51441.1, SCB51444.1, SCB51446.1 -> Mixed, incl. Peptidoglycan binding
SCB10838.1, SCB12276.1, SCB12670.1, SCB12676.1, kdpC, kdpB, kdpA, SCB14526.1, SCB20051.1, SCB24604.1, trkD, trkD-2, SCB37413.1, mscL, SCB40928.1, SCB40932.1, SCB40936.1, SCB47582.1, SCB52077.1 -> Mixed, incl. Potassium ion transport, and Mechanosensitive ion channel activity
SCB10838.1, SCB12276.1, SCB14526.1, SCB20051.1, SCB24604.1, trkD, trkD-2, SCB37413.1, mscL, SCB40928.1, SCB40932.1, SCB40936.1 -> Potassium ion transport, and Mechanosensitive ion channel activity
SCB10838.1, SCB12276.1, SCB14526.1, SCB24604.1, SCB37413.1, mscL -> Cation/H+ exchanger, and Positive regulation of transport
SCB12670.1, SCB12676.1, kdpC, kdpB, kdpA -> P-type potassium transmembrane transporter activity, and Sensor protein KdpD, transmembrane domain
SCB07570.1, SCB07578.1, SCB06945.1, SCB06951.1, SCB06959.1, SCB06964.1, SCB09911.1, SCB09917.1, SCB10470.1, SCB11029.1, SCB11676.1, typA, SCB16972.1, SCB16979.1, SCB16986.1, SCB16991.1, SCB18537.1, SCB18544.1, SCB18568.1, SCB20094.1, SCB23077.1, SCB23085.1, SCB25273.1, SCB26358.1, SCB26365.1, SCB31571.1, SCB34970.1, SCB43270.1, SCB43275.1, SCB43280.1, SCB43287.1, SCB43291.1, SCB43610.1, SCB42440.1, SCB42443.1, SCB42447.1, SCB42451.1, SCB44395.1, SCB44462.1, SCB47271.1, SCB47567.1, SCB49885.1, SCB49408.1, SCB49410.1, SCB49414.1, SCB49419.1, SCB49421.1, SCB49432.1 -> Mostly uncharacterized, incl. ABC transporter substrate binding protein, and FecR protein
SCB07570.1, SCB07578.1, SCB09911.1, SCB09917.1, SCB10470.1, SCB11029.1, SCB11676.1, typA, SCB16972.1, SCB16979.1, SCB16986.1, SCB16991.1, SCB18537.1, SCB18544.1, SCB20094.1, SCB23077.1, SCB23085.1, SCB25273.1, SCB26358.1, SCB26365.1, SCB31571.1, SCB34970.1, SCB43270.1, SCB43275.1, SCB43280.1, SCB43287.1, SCB43291.1, SCB43610.1, SCB42440.1, SCB42443.1, SCB42447.1, SCB42451.1, SCB44395.1, SCB44462.1, SCB47271.1, SCB47567.1, SCB49885.1, SCB49408.1, SCB49410.1, SCB49414.1, SCB49419.1, SCB49421.1, SCB49432.1 -> Mostly uncharacterized, incl. ABC transporter, substrate-binding protein, and FecR protein
SCB07570.1, SCB07578.1, SCB09911.1, SCB09917.1, SCB10470.1, SCB11029.1, SCB11676.1, SCB18537.1, SCB18544.1, SCB20094.1, SCB23077.1, SCB23085.1, SCB25273.1, SCB26358.1, SCB26365.1, SCB31571.1, SCB34970.1, SCB43270.1, SCB43275.1, SCB43280.1, SCB43287.1, SCB43291.1, SCB43610.1, SCB42440.1, SCB42443.1, SCB42447.1, SCB42451.1, SCB44395.1, SCB44462.1, SCB47271.1, SCB47567.1, SCB49885.1, SCB49408.1, SCB49410.1, SCB49414.1, SCB49419.1, SCB49421.1, SCB49432.1 -> Mostly uncharacterized, incl. ABC transporter, substrate-binding protein, and FecR protein
SCB07570.1, SCB07578.1, SCB09911.1, SCB09917.1, SCB10470.1, SCB11029.1, SCB11676.1, SCB18537.1, SCB18544.1, SCB20094.1, SCB23077.1, SCB23085.1, SCB25273.1, SCB26358.1, SCB26365.1, SCB31571.1, SCB34970.1, SCB43270.1, SCB43275.1, SCB43280.1, SCB43287.1, SCB43291.1, SCB43610.1, SCB42440.1, SCB42443.1, SCB42447.1, SCB42451.1, SCB44395.1, SCB44462.1, SCB47271.1, SCB47567.1, SCB49885.1 -> Mostly uncharacterized, incl. ABC transporter, substrate-binding protein, and FecR protein
SCB07570.1, SCB07578.1, SCB09911.1, SCB09917.1, SCB10470.1, SCB11029.1, SCB11676.1, SCB18537.1, SCB18544.1, SCB20094.1, SCB23077.1, SCB23085.1, SCB25273.1, SCB26358.1, SCB26365.1, SCB31571.1, SCB34970.1, SCB43610.1, SCB42440.1, SCB42443.1, SCB42447.1, SCB42451.1, SCB44395.1, SCB44462.1, SCB47271.1, SCB47567.1, SCB49885.1 -> Mixed, incl. ABC transporter, substrate-binding protein, and FecR protein
SCB07570.1, SCB07578.1, SCB09911.1, SCB09917.1, SCB10470.1, SCB11029.1, SCB11676.1, SCB20094.1, SCB23077.1, SCB23085.1, SCB25273.1, SCB26358.1, SCB26365.1, SCB34970.1, SCB43610.1, SCB44395.1, SCB44462.1, SCB47271.1 -> Mostly uncharacterized, incl. MalT-like TPR region, and Sulfatase, N-terminal
SCB07578.1, SCB10470.1, SCB11676.1, SCB23077.1, SCB23085.1, SCB25273.1, SCB26358.1, SCB26365.1, SCB34970.1, SCB44395.1, SCB47271.1 -> Mostly uncharacterized, incl. Sulfatase, N-terminal, and Glyoxalase I, conserved site
SCB07578.1, SCB11676.1, SCB34970.1, SCB44395.1, SCB47271.1 -> Mixed, incl. Sulfatase, N-terminal, and FecR protein
SCB18537.1, SCB18544.1, SCB31571.1, SCB47567.1, SCB49885.1 -> ABC transporter, substrate-binding protein
SCB43270.1, SCB43275.1, SCB43280.1, SCB43287.1, SCB43291.1 -> Mixed, incl. Exonuclease activity, and Homologous recombination
SCB49408.1, SCB49410.1, SCB49414.1, SCB49419.1, SCB49421.1 -> Mixed, incl. Protein kinase domain, and Phosphoesterase MJ0912
typA, SCB16972.1, SCB16979.1, SCB16986.1, SCB16991.1 -> Mixed, incl. Prolipoprotein diacylglyceryl transferase, and Ribosomal large subunit assembly
SCB06945.1, SCB06951.1, SCB06959.1, SCB06964.1, SCB18568.1 -> ABC transporter substrate binding protein, and SPW repeat
SCB08086.1, SCB08097.1, SCB08107.1, ligA, SCB11413.1, dnaQ, SCB16485.1, gyrB, SCB17335.1, dnaA, dinB, mutS, rnhA, SCB24398.1, ruvC, ruvA, ruvB, SCB30252.1, SCB30654.1, SCB31724.1, parE, SCB32153.1, SCB34337.1, SCB34802.1, gyrA, SCB35182.1, uvrA, lexA, SCB36306.1, parC, topA, dinB-2, uvrC, mutL, SCB38791.1, yacG, dnaX, polA, SCB41647.1, uvrB, rnhB, SCB44160.1, SCB45346.1, recA, SCB53584.1 -> Mismatch repair, and SOS response
SCB17989.1, SCB18004.1, SCB18012.1, SCB31202.1, SCB31453.1, SCB32029.1, SCB37500.1, SCB37645.1, SCB37650.1, SCB41712.1, SCB44907.1 -> Mostly uncharacterized, incl. MAPEG family, and OsmC-like protein
SCB31202.1, SCB31453.1, SCB32029.1, SCB37500.1, SCB41712.1, SCB44907.1 -> Mixed, incl. MAPEG family, and Cupin domain
SCB08086.1, SCB08097.1, SCB08107.1, ligA, SCB11413.1, dnaQ, SCB16485.1, SCB17335.1, dnaA, dinB, mutS, rnhA, SCB24398.1, ruvC, ruvA, ruvB, SCB30252.1, SCB30654.1, SCB32153.1, SCB34337.1, SCB34802.1, SCB35182.1, uvrA, lexA, SCB36306.1, topA, dinB-2, uvrC, mutL, SCB38791.1, dnaX, polA, SCB41647.1, uvrB, rnhB, SCB44160.1, SCB45346.1, recA, SCB53584.1 -> Mismatch repair, and SOS response
SCB08086.1, SCB08097.1, SCB08107.1, ligA, SCB11413.1, dnaQ, SCB16485.1, SCB17335.1, dinB, mutS, rnhA, SCB30654.1, SCB34337.1, SCB35182.1, uvrA, lexA, SCB36306.1, topA, dinB-2, uvrC, mutL, dnaX, polA, SCB41647.1, uvrB, rnhB, SCB44160.1, SCB45346.1, recA, SCB53584.1 -> DNA-directed DNA polymerase activity, and SOS response
SCB08097.1, SCB08107.1, ligA, SCB11413.1, SCB17335.1, dinB, mutS, uvrA, lexA, topA, dinB-2, uvrC, mutL, polA, SCB41647.1, uvrB, SCB44160.1, SCB45346.1, recA, SCB53584.1 -> SOS response, and UvrD/REP helicase N-terminal domain
SCB11326.1, SCB16934.1, SCB16939.1, SCB16946.1, SCB16953.1, SCB23261.1, SCB23547.1, SCB23554.1, SCB23562.1, SCB23566.1, SCB28865.1, SCB29837.1, SCB29847.1, SCB36286.1, SCB36894.1, SCB33682.1, SCB33688.1, SCB33695.1, SCB38765.1, SCB43023.1, SCB43028.1, SCB43315.1, SCB43319.1, SCB49935.1 -> Mostly uncharacterized, incl. PspA/IM30, and NfeD-like, C-terminal domain
